Organism: Pedococcus dokdonensis. Proteins placed by automatic annotation (unreviewed entries).

Sub-pathway: glycine from L-threonine
Step 1 of 2: L-threonine 3-dehydrogenase (EC 1.1.1.103). Genes: tdh (SAMN04489867_0997, A0A1H0NQ43)
  L-threonine + NAD(+) = (2S)-2-amino-3-oxobutanoate + NADH + H(+) [RHEA:13161]
Step 2 of 2: glycine C-acetyltransferase (EC 2.3.1.29). Genes: kbl (SAMN04489867_0996, A0A1H0NNW5)
  glycine + acetyl-CoA = (2S)-2-amino-3-oxobutanoate + CoA [RHEA:20736]

Pathway: L-threonine degradation via oxydo-reductase pathway (amino-acid degradation) in Pedococcus dokdonensis.
